Teichoic acid biosynthesis in Companilactobacillus paralimentarius DSM 13238 = JCM 10415

Class: Cell wall biogenesis. Proteins placed by automatic annotation (unreviewed entries).

Member: N-acetylglucosaminyldiphosphoundecaprenol N-acetyl-beta-D-mannosaminyltransferase (EC 2.4.1.187). Genes: FD33_GL001383 (A0A0R1P974)
  UDP-N-acetyl-alpha-D-mannosamine + N-acetyl-alpha-D-glucosaminyl-di-trans,octa-cis-undecaprenyl diphosphate = N-acetyl-beta-D-mannosaminyl-(1->4)-N-acetyl-alpha-D-glucosaminyl di-trans,octa-cis-undecaprenyl diphosphate + UDP + H(+) [RHEA:16053]
